Cofactor and Prosthetic Group Biosynthesis in Thermobaculum terrenum ATCC BAA 798
Subsystem of EMBL GEMs Thermobaculum terrenum ATCC BAA 798, a genome-scale metabolic model of Thermobaculum terrenum ATCC BAA 798. It holds 121 reactions and 87 genes.
The model file names no subsystems; reactions are grouped by the subsystem or pathway that their identifiers have in BiGG, VMH, KEGG or MetaCyc, so a group may be only a fragment of its pathway.

1. 4-amino-4-deoxychorismate synthase, EC 2.6.1.85
   Chorismate + L-Glutamine => 4-amino-4-deoxychorismate + L-Glutamate  (cytosol)
   Genes: WP_012875197.1 and WP_083768851.1

2. 4-aminobenzoate synthase, EC 4.1.3.38
   4-amino-4-deoxychorismate => 4-Aminobenzoate + H+ + Pyruvate  (cytosol)
   Genes: WP_012875351.1

3. 1-deoxy-D-xylulose 5-phosphate synthase, EC 2.2.1.7
   Glyceraldehyde 3-phosphate + H+ + Pyruvate => CO2 + 1-deoxy-D-xylulose 5-phosphate  (cytosol)
   Genes: WP_012875789.1

4. 1-deoxy-D-xylulose reductoisomerase, EC 1.1.1.267
   1-deoxy-D-xylulose 5-phosphate + H+ + NADPH => 2-C-methyl-D-erythritol 4-phosphate + NADP+  (cytosol)
   Genes: WP_012875644.1

5. 2-C-methyl-D-erythritol 4-phosphate cytidylyltransferase, EC 2.7.7.60
   2-C-methyl-D-erythritol 4-phosphate + CTP + H+ => 4-(cytidine 5'-diphospho)-2-C-methyl-D-erythritol + Diphosphate  (cytosol)
   Genes: WP_012874428.1 or WP_012875500.1

6. 4-(cytidine 5'-diphospho)-2-C-methyl-D-erythritol kinase, EC 2.7.1.148
   4-(cytidine 5'-diphospho)-2-C-methyl-D-erythritol + ATP => 2-phospho-4-(cytidine 5'-diphospho)-2-C-methyl-D-erythritol + ADP + H+  (cytosol)
   Genes: WP_012875805.1

7. 2-C-methyl-D-erythritol 2,4-cyclodiphosphate synthase, EC 4.6.1.12
   2-phospho-4-(cytidine 5'-diphospho)-2-C-methyl-D-erythritol => 2-C-methyl-D-erythritol 2,4-cyclodiphosphate + CMP  (cytosol)
   Genes: WP_012875499.1

8. 2C-methyl-D-erythritol 2,4 cyclodiphosphate dehydratase
   2-C-methyl-D-erythritol 2,4-cyclodiphosphate + NADH => 1-hydroxy-2-methyl-2-(E)-butenyl 4-diphosphate + H2O + NAD+  (cytosol)

9. 1-hydroxy-2-methyl-2-(E)-butenyl 4-diphosphate reductase (dmpp), EC 1.17.1.2
   H+ + 1-hydroxy-2-methyl-2-(E)-butenyl 4-diphosphate + NADH => Dimethylallyl diphosphate + H2O + NAD+  (cytosol)
   Genes: WP_012875292.1 or WP_049822939.1

10. Dimethylallyltranstransferase, EC 2.5.1.1
   Dimethylallyl diphosphate + Isopentenyl diphosphate => Geranyl diphosphate + Diphosphate  (cytosol)
   Genes: WP_012875406.1 or WP_083768828.1

11. Geranyltranstransferase, EC 2.5.1.10
   Geranyl diphosphate + Isopentenyl diphosphate => Farnesyl diphosphate + Diphosphate  (cytosol)
   Genes: WP_012875981.1 or WP_083768828.1

12. Heme O synthase, EC 2.5.1.-
   Farnesyl diphosphate + H2O + Protoheme => Heme O + Diphosphate  (cytosol)
   Genes: WP_012875446.1

13. Octaprenyl pyrophosphate synthase, EC 2.5.1.90
   Farnesyl diphosphate + 5 Isopentenyl diphosphate => All-trans-Octaprenyl diphosphate + 5 Diphosphate  (cytosol)
   Genes: WP_083768828.1

14. 1,4-dihydroxy-2-naphthoate octaprenyltransferase
   1,4-Dihydroxy-2-naphthoate + All-trans-Octaprenyl diphosphate => 2-Demethylmenaquinone 8 + CO2 + H+ + Diphosphate  (cytosol)
   Genes: WP_012875173.1

15. S-adenosylmethione:2-demethylmenaquinone methyltransferase
   2-Demethylmenaquinone 8 + S-Adenosyl-L-methionine => S-Adenosyl-L-homocysteine + H+ + Menaquinone 8  (cytosol)
   Genes: WP_012874459.1

16. L-aspartate oxidase
   L-Aspartate + Menaquinone 8 => H+ + Iminoaspartate + Menaquinol 8  (cytosol)
   Genes: WP_012875490.1

17. Quinolinate synthase, EC 2.5.1.72
   Dihydroxyacetone phosphate + Iminoaspartate => 2 H2O + Phosphate + Quinolinate  (cytosol)
   Genes: WP_012875488.1

18. Nicotinate-nucleotide diphosphorylase (carboxylating), EC 2.4.2.19
   2 H+ + 5-Phospho-alpha-D-ribose 1-diphosphate + Quinolinate => CO2 + Nicotinate D-ribonucleotide + Diphosphate  (cytosol)
   Genes: WP_012875489.1

19. 1,4-dihydroxy-2-naphthoate octaprenyltransferase, EC 2.5.1.74
   1,4-Dihydroxy-2-naphthoate + H+ + All-trans-Octaprenyl diphosphate => 2-Demethylmenaquinol 8 + CO2 + Diphosphate  (cytosol)
   Genes: WP_012875173.1

20. S-adenosylmethione:2-demthylmenaquinole methyltransferase (menaquinone 8), EC 2.1.1.163
   2-Demethylmenaquinol 8 + S-Adenosyl-L-methionine => S-Adenosyl-L-homocysteine + H+ + Menaquinol 8  (cytosol)
   Genes: WP_012874459.1 or WP_012876116.1 or WP_041425682.1

21. Undecaprenyl diphosphate synthase, EC 2.5.1, 2.5.1.31, 2.5.1.
   Farnesyl diphosphate + 8 Isopentenyl diphosphate => 8 Diphosphate + Undecaprenyl diphosphate  (cytosol)
   Genes: WP_083768916.1

22. Isopentenyl-diphosphate D-isomerase, EC 5.3.3.2
   Isopentenyl diphosphate <=> Dimethylallyl diphosphate  (cytosol)
   Genes: WP_012875979.1

23. 1-hydroxy-2-methyl-2-(E)-butenyl 4-diphosphate reductase (ipdp), EC 1.17.1.2
   H+ + 1-hydroxy-2-methyl-2-(E)-butenyl 4-diphosphate + NADH => H2O + Isopentenyl diphosphate + NAD+  (cytosol)
   Genes: WP_012875292.1 or WP_049822939.1

24. Pyridoxine 5'-phosphate synthase
   1-deoxy-D-xylulose 5-phosphate + NAD+ + O-Phospho-4-hydroxy-L-threonine => CO2 + H+ + 2 H2O + NADH + Pyridoxine 5'-phosphate + Phosphate  (cytosol)

25. Pyridoxine 5'-phosphate oxidase, EC 1.4.3.5
   O2 + Pyridoxine 5'-phosphate => Hydrogen peroxide + Pyridoxal 5'-phosphate  (cytosol)
   Genes: WP_012874787.1

26. Alanine transaminase
   L-Alanine + Pyridoxal 5'-phosphate => Pyridoxamine 5'-phosphate + Pyruvate  (cytosol)

27. Hypothetical enyme, EC 3.1.3.74
   H2O + Pyridoxamine 5'-phosphate => Phosphate + Pyridoxamine  (cytosol)
   Genes: WP_012876005.1

28. Pyridoxamine 5'-phosphate oxidase, EC 1.4.3.5
   H2O + O2 + Pyridoxamine 5'-phosphate => Hydrogen peroxide + Ammonium + Pyridoxal 5'-phosphate  (cytosol)
   Genes: WP_012874787.1

29. Pyridoxal 5-phosphate phosphatase, EC 3.1.3.74
   H2O + Pyridoxal 5'-phosphate => Phosphate + Pyridoxal  (cytosol)
   Genes: WP_012876005.1 or WP_049822985.1

30. Pyridoxal kinase, EC 2.7.1.35
   ATP + Pyridoxal => ADP + H+ + Pyridoxal 5'-phosphate  (cytosol)

31. Pyridoxine 5-phosphate phosphatase, EC 3.1.3.74
   H2O + Pyridoxine 5'-phosphate => Phosphate + Pyridoxine  (cytosol)
   Genes: WP_012876005.1 or WP_049822985.1

32. Dihydrofolate synthase, EC 6.3.2.17
   ATP + Dihydropteroate + L-Glutamate => ADP + 7,8-Dihydrofolate + H+ + Phosphate  (cytosol)
   Genes: WP_012874992.1 or WP_041424628.1

33. Dihydrofolate reductase, EC 1.5.1.3
   7,8-Dihydrofolate + H+ + NADPH <=> NADP+ + 5,6,7,8-Tetrahydrofolate  (cytosol)

34. Glutamyl-tRNA synthetase, EC 6.1.1.24
   ATP + L-Glutamate + TRNA (Glu) => AMP + L-Glutamyl-tRNA(Glu) + Diphosphate  (cytosol)
   Genes: WP_012874034.1

35. Glutamyl-tRNA reductase, EC 1.2.1.70
   L-Glutamyl-tRNA(Glu) + H+ + NADPH => L-Glutamate 1-semialdehyde + NADP+ + TRNA (Glu)  (cytosol)
   Genes: WP_083768743.1

36. Glutamate-1-semialdehyde aminotransferase, EC 5.4.3.8
   L-Glutamate 1-semialdehyde <=> 5-Amino-4-oxopentanoate  (cytosol)
   Genes: WP_012874242.1 or WP_012875902.1

37. Porphobilinogen synthase, EC 4.2.1.24
   2 5-Amino-4-oxopentanoate => H+ + 2 H2O + Porphobilinogen  (cytosol)
   Genes: WP_012875282.1

38. Hydroxymethylbilane synthase, EC 4.3.1.8
   H2O + 4 Porphobilinogen => Hydroxymethylbilane + 4 Ammonium  (cytosol)
   Genes: WP_083768823.1

39. Uroporphyrinogen-III synthase, EC 4.2.1.75
   Hydroxymethylbilane => H2O + Uroporphyrinogen III  (cytosol)
   Genes: WP_012874534.1 or WP_012875283.1

40. Uroporphyrinogen methyltransferase, EC 2.1.1.107
   2 S-Adenosyl-L-methionine + Uroporphyrinogen III => 2 S-Adenosyl-L-homocysteine + Dihydrosirohydrochlorin + H+  (cytosol)
   Genes: WP_012874533.1 or WP_012874534.1

41. Sirohydrochlorin dehydrogenase (NAD), EC 1.3.1.76
   Dihydrosirohydrochlorin + NAD+ => H+ + NADH + Sirohydrochlorin  (cytosol)
   Genes: WP_012874533.1

42. Sirohydrochlorin ferrochelatase, EC 4.99.1.4
   Fe2+ + Sirohydrochlorin => 3 H+ + Siroheme  (cytosol)
   Genes: WP_012874533.1

43. Uroporphyrinogen decarboxylase (uroporphyrinogen III), EC 4.1.1.37
   4 H+ + Uroporphyrinogen III => 4 CO2 + Coproporphyrinogen III  (cytosol)
   Genes: WP_041425680.1

44. Coproporphyrinogen oxidase (O2 required), EC 1.3.3.3
   Coproporphyrinogen III + 2 H+ + O2 => 2 CO2 + 2 H2O + Protoporphyrinogen IX  (cytosol)
   Genes: WP_083768827.1

45. Protoporphyrinogen oxidase (aerobic), EC 1.3.3.4
   1.5 O2 + Protoporphyrinogen IX => 3 H2O + Protoporphyrin  (cytosol)
   Genes: WP_012875373.1 or WP_012876474.1 or WP_012876482.1

46. Ferrochelatase, EC 4.99.1.1
   Fe2+ + Protoporphyrin => 2 H+ + Protoheme  (cytosol)

47. Protoporphyrinogen oxidase (anaerobic), EC 1.3.3.4
   3 Fumarate + Protoporphyrinogen IX => Protoporphyrin + 3 Succinate  (cytosol)
   Genes: WP_012876474.1 or WP_012876482.1

48. O-Phospho-4-hydroxy-L-threonine:2-oxoglutarate aminotransferase, EC 2.6.1.52
   L-Glutamate + 2-Oxo-3-hydroxy-4-phosphobutanoate <=> 2-Oxoglutarate + O-Phospho-4-hydroxy-L-threonine  (cytosol)

49. Aspartate 1-decarboxylase, EC 4.1.1.15
   L-Aspartate + H+ => Beta-Alanine + CO2  (cytosol)
   Genes: WP_012876150.1

50. Pantothenate synthase, EC 6.3.2.1
   Beta-Alanine + ATP + (R)-Pantoate => AMP + H+ + (R)-Pantothenate + Diphosphate  (cytosol)
   Genes: WP_012875209.1

51. Pantothenate kinase, EC 2.7.1.33
   ATP + (R)-Pantothenate => D-4'-Phosphopantothenate + ADP + H+  (cytosol)
   Genes: WP_012875208.1

52. Phosphopantothenate-cysteine ligase, EC 6.3.2.5
   D-4'-Phosphopantothenate + CTP + L-Cysteine => N-((R)-4-Phosphopantothenoyl)-L-cysteine + CMP + H+ + Diphosphate  (cytosol)
   Genes: WP_083768815.1

53. Phosphopantothenoylcysteine decarboxylase, EC 4.1.1.36
   N-((R)-4-Phosphopantothenoyl)-L-cysteine + H+ => CO2 + Pantetheine 4'-phosphate  (cytosol)
   Genes: WP_083768815.1

54. Pantetheine-phosphate adenylyltransferase, EC 2.7.7.3
   ATP + H+ + Pantetheine 4'-phosphate => Dephospho-CoA + Diphosphate  (cytosol)
   Genes: WP_012873963.1

55. Dephospho-CoA kinase, EC 2.7.1.24
   ATP + Dephospho-CoA => ADP + CoA + H+  (cytosol)
   Genes: WP_012874558.1 or WP_012875726.1

56. L-aspartate oxidase
   L-Aspartate + Ubiquinone-8 => H+ + Iminoaspartate + Ubiquinol-8  (cytosol)
   Genes: WP_012875490.1

57. L-aspartate oxidase, EC 1.5.99
   L-Aspartate + Fumarate => H+ + Iminoaspartate + Succinate  (cytosol)
   Genes: WP_012875490.1

58. L-aspartate oxidase, EC 1.4.3.16
   L-Aspartate + O2 => H+ + Hydrogen peroxide + Iminoaspartate  (cytosol)
   Genes: WP_012875490.1

59. Biotin synthase, EC 2.8.1.6
   Dethiobiotin + 2 Sulfur <=> Biotin + Hydrogen sulfide  (cytosol)

60. Cyclic pyranopterin monophosphate synthase, EC 4.1.99.18
   GTP + H2O => Cyclic pyranopterin monophosphate + Diphosphate  (cytosol)

61. Molybdopterin synthase
   Cyclic pyranopterin monophosphate + Cu2+ + 2 MoaD Protein with thiocarboxylate => 5 H+ + 2 MoaD Protein with carboxylate + Molybdopterin  (cytosol)

62. Molybdopterin synthase sulfurylase
   ATP + H+ + MoaD Protein with carboxylate => MoaD Protein with bound AMP + Diphosphate  (cytosol)

63. MoaD sulfuration (nadh, assumed)
   IscS with bound sulfur + MoaD Protein with bound AMP + NADH => AMP + IscS sulfur acceptor protein + MoaD Protein with thiocarboxylate + NAD+  (cytosol)

64. ISC Cysteine desulfuration
   L-Cysteine + IscS sulfur acceptor protein => L-Alanine + IscS with bound sulfur  (cytosol)
   Genes: WP_012875285.1 or WP_012875491.1

65. ISC [2Fe-2S] regeneration
   [2Fe-1S] desulfurated iron-sulfur cluster + IscS with bound sulfur + IscU scaffold protein => 4 H+ + IscS sulfur acceptor protein + IscU with bound [2Fe-2S] cluster  (cytosol)
   Genes: (WP_012874821.1 and WP_012875285.1) or (WP_012875491.1 and WP_012875635.1)

66. ISC [2Fe-2S] Synthesis II
   FADH2 + 2 Fe2+ + 2 IscS with bound sulfur + IscU with bound [2Fe-2S] cluster => FAD + 6 H+ + 2 IscS sulfur acceptor protein + IscU with two bound [2Fe-2S] clusters  (cytosol)
   Genes: WP_012874821.1 and WP_012875285.1

67. ISC [4Fe-4S] Reduction
   FADH2 + 2 H+ + IscU with two bound [2Fe-2S] clusters => FAD + IscU with bound [4Fe-4S] cluster  (cytosol)
   Genes: WP_012875635.1 or (WP_012874821.1 and WP_012875285.1)

68. ISC [4Fe-4S] Transfer
   4 H+ + IscU with bound [4Fe-4S] cluster => [4Fe-4S] iron-sulfur cluster + IscU scaffold protein  (cytosol)
   Genes: (WP_012874821.1 and WP_012875285.1) or (WP_012875354.1 and WP_012875635.1)

69. Lipoate synthase
   [4Fe-4S] iron-sulfur cluster + 2 S-Adenosyl-L-methionine + H+ + NAD+ + Octanoate (protein bound) => [2Fe-2S] iron-sulfur cluster + 2 5'-Deoxyadenosine + 2 Fe2+ + Lipoate (protein bound) + 2 L-Methionine + NADH  (cytosol)
   Genes: WP_012874053.1

70. Biotin synthase
   [2Fe-2S] iron-sulfur cluster + S-Adenosyl-L-methionine + Dethiobiotin => [2Fe-1S] desulfurated iron-sulfur cluster + Biotin + 5'-Deoxyadenosine + H+ + L-Methionine  (cytosol)

71. 5'-deoxyadenosine nuclosidase
   5'-Deoxyadenosine + H2O => 5'-deoxyribose + Adenine  (cytosol)

72. ISC [2Fe-2S] Transfer
   4 H+ + IscU with bound [2Fe-2S] cluster => [2Fe-2S] iron-sulfur cluster + IscU scaffold protein  (cytosol)
   Genes: (WP_012874821.1 and WP_012875285.1) or (WP_012875354.1 and WP_012875635.1)

73. Molybdopterin adenylyltransferase, EC 2.7.7.75
   ATP + H+ + Molybdopterin => Adenylated molybdopterin + Diphosphate  (cytosol)
   Genes: WP_012874638.1

74. Bis-molybdenum cofactor synthase
   Molybdenum cofactor + Adenylated molybdopterin => AMP + Bis-molybdenum cofactor + Cu2+  (cytosol)
   Genes: WP_012875393.1

75. Bis-molybdopterin guanine dinucleotide synthase (single GDP)
   Bis-molybdenum cofactor + GTP + H+ => Bis-molybdopterin mono-guanine dinucleotide + Diphosphate  (cytosol)
   Genes: WP_012874940.1 or WP_012875407.1

76. Bis-molybdopterin guanine dinucleotide synthase
   Bis-molybdopterin mono-guanine dinucleotide + GTP + H+ => Bis-molybdopterin guanine dinucleotide + Diphosphate  (cytosol)
   Genes: WP_012874940.1 or WP_012875407.1

77. Molybdenum cofactor synthase
   2 H+ + Molybdate + Adenylated molybdopterin => AMP + Cu2+ + H2O + Molybdenum cofactor  (cytosol)
   Genes: WP_012875393.1

78. 3,4-Dihydroxy-2-butanone-4-phosphate synthase, EC 4.1.99.12
   D-Ribulose 5-phosphate => 3,4-dihydroxy-2-butanone 4-phosphate + Formate + H+  (cytosol)
   Genes: WP_012876684.1

79. Riboflavin synthase, EC 2.5.1.78
   4-(1-D-Ribitylamino)-5-aminouracil + 3,4-dihydroxy-2-butanone 4-phosphate => 6,7-Dimethyl-8-(1-D-ribityl)lumazine + 2 H2O + Phosphate  (cytosol)
   Genes: WP_012876685.1

80. Riboflavin synthase, EC 2.5.1.9
   2 6,7-Dimethyl-8-(1-D-ribityl)lumazine => 4-(1-D-Ribitylamino)-5-aminouracil + Riboflavin  (cytosol)
   Genes: WP_012876685.1

81. Flavin reductase (NAD), EC 1.5.1.41
   H+ + NADH + Riboflavin => NAD+ + Reduced riboflavin  (cytosol)

82. Riboflavin kinase, EC 2.7.1.26
   ATP + Riboflavin => ADP + FMN + H+  (cytosol)
   Genes: WP_012874859.1

83. FMN adenylyltransferase, EC 2.7.7.2
   ATP + FMN + H+ => FAD + Diphosphate  (cytosol)
   Genes: WP_012874859.1

84. FMN reductase, EC 1.5.1.42
   FMN + H+ + NADH => Reduced FMN + NAD+  (cytosol)
   Genes: WP_012876153.1

85. FMN reductase, EC 1.5.1.39
   FMN + H+ + NADPH => Reduced FMN + NADP+  (cytosol)
   Genes: WP_012876153.1

86. 2 3 dihydroxybenzoylserine hydrolase
   2,3-dihydroxybenzoylserine + H2O => 2,3-Dihydroxybenzoate + H+ + L-Serine  (cytosol)

87. 2,3-dihydroxybenzoate adenylate synthase, EC 2.7.7.58
   2,3-Dihydroxybenzoate + ATP + H+ => (2,3-Dihydroxybenzoyl)adenylate + Diphosphate  (cytosol)

88. Enterochelin synthase
   3 (2,3-Dihydroxybenzoyl)adenylate + 3 L-seryl-AMP => 6 AMP + Enterochelin + 6 H+  (cytosol)

89. (L-seryl)adenylate synthase
   ATP + H+ + L-Serine <=> Diphosphate + L-seryl-AMP  (cytosol)

90. Erythrose 4-phosphate dehydrogenase, EC 1.2.1.72
   D-Erythrose 4-phosphate + H2O + NAD+ <=> 4-Phospho-D-erythronate + 2 H+ + NADH  (cytosol)
   Genes: WP_012874865.1

91. Erythronate 4-phosphate (4per) dehydrogenase, EC 1.1.1.290
   4-Phospho-D-erythronate + NAD+ <=> H+ + NADH + 2-Oxo-3-hydroxy-4-phosphobutanoate  (cytosol)

92. GDP diphosphokinase, EC 2.7.6.5
   ATP + GDP => AMP + H+ + Guanosine 3',5'-bis(diphosphate)  (cytosol)
   Genes: WP_012874949.1

93. Guanosine-3',5'-bis(diphosphate) 3'-diphosphatase, EC 3.1.7.2
   H2O + Guanosine 3',5'-bis(diphosphate) => GDP + Diphosphate  (cytosol)

94. Glutathione oxidoreductase, EC 1.8.1.7
   Oxidized glutathione + H+ + NADPH <=> 2 Reduced glutathione + NADP+  (cytosol)

95. Glutathione hydralase (periplasmic), EC 3.4.19, 3.4.19.13
   Reduced glutathione + H2O => Cys-Gly + L-Glutamate  (periplasm)
   Genes: WP_083768750.1

96. GTP cyclohydrolase I, EC 3.5.4.16
   GTP + H2O => 2-Amino-4-hydroxy-6-(erythro-1,2,3-trihydroxypropyl)dihydropteridine triphosphate + Formate + H+  (cytosol)

97. Dihydroneopterin triphosphate pyrophosphatase, EC 3.6.1.67
   2-Amino-4-hydroxy-6-(erythro-1,2,3-trihydroxypropyl)dihydropteridine triphosphate + H2O => Dihydroneopterin monophosphate + H+ + Diphosphate  (cytosol)
   Genes: WP_012875088.1 or WP_012875146.1 or WP_049823046.1

98. Dihydroneopterin monophosphate dephosphorylase, EC 3.6.1.-
   Dihydroneopterin monophosphate + H2O => Dihydroneopterin + Phosphate  (cytosol)
   Genes: WP_012874571.1 or WP_012875088.1 or WP_049823046.1

99. GTP cyclohydrolase II (25drapp), EC 3.5.4.25
   GTP + 3 H2O => 2,5-Diamino-6-(ribosylamino)-4-(3H)-pyrimidinone 5'-phosphate + Formate + 2 H+ + Diphosphate  (cytosol)
   Genes: WP_012876684.1

100. Diaminohydroxyphosphoribosylaminopryrimidine deaminase (25drapp), EC 3.5.4.26
   2,5-Diamino-6-(ribosylamino)-4-(3H)-pyrimidinone 5'-phosphate + H+ + H2O => 5-Amino-6-(5'-phosphoribosylamino)uracil + Ammonium  (cytosol)
   Genes: WP_049823078.1

101. 5-amino-6-(5-phosphoribosylamino)uracil reductase, EC 1.1.1.193
   5-Amino-6-(5'-phosphoribosylamino)uracil + H+ + NADPH => 5-Amino-6-(5'-phosphoribitylamino)uracil + NADP+  (cytosol)
   Genes: WP_012874947.1 or WP_049823078.1

102. Pyrimidine phosphatase, EC 3.1.3.-
   5-Amino-6-(5'-phosphoribitylamino)uracil + H2O => 4-(1-D-Ribitylamino)-5-aminouracil + Phosphate  (cytosol)

103. GTP diphosphokinase, EC 2.7.6.5
   ATP + GTP => AMP + Guanosine 3'-diphosphate 5'-triphosphate + H+  (cytosol)
   Genes: WP_012874949.1

104. Guanosine 3'-diphosphate 5'-triphosphate 3'-diphosphatase, EC 3.1.7.2
   Guanosine 3'-diphosphate 5'-triphosphate + H2O => GTP + Diphosphate  (cytosol)

105. Hydroxyethylthiazole kinase, EC 2.7.1.50
   4-Methyl-5-(2-hydroxyethyl)-thiazole + ATP => 4-Methyl-5-(2-phosphoethyl)-thiazole + ADP + H+  (cytosol)
   Genes: WP_012874600.1

106. Thiamine-phosphate diphosphorylase, EC 2.5.1.3
   2-Methyl-4-amino-5-hydroxymethylpyrimidine diphosphate + 4-Methyl-5-(2-phosphoethyl)-thiazole + H+ => Diphosphate + Thiamin monophosphate  (cytosol)
   Genes: WP_012874597.1 or WP_012874599.1

107. Thiamine-phosphate kinase, EC 2.7.4.16
   ATP + Thiamin monophosphate => ADP + Thiamine diphosphate  (cytosol)
   Genes: WP_012874598.1

108. Hydroxymethylpyrimidine kinase (ATP), EC 2.7.1.49
   4-Amino-5-hydroxymethyl-2-methylpyrimidine + ATP => 4-Amino-2-methyl-5-phosphomethylpyrimidine + ADP + H+  (cytosol)
   Genes: WP_012874599.1

109. Phosphomethylpyrimidine kinase, EC 2.7.4.7
   4-Amino-2-methyl-5-phosphomethylpyrimidine + ATP => 2-Methyl-4-amino-5-hydroxymethylpyrimidine diphosphate + ADP  (cytosol)
   Genes: WP_012874599.1

110. Isochorismate synthase, EC 5.4.4.2
   Chorismate <=> Isochorismate  (cytosol)
   Genes: WP_012875177.1

111. Lipoyl(octanoyl) transferase
   H+ + Octanoyl-ACP (n-C8:0ACP) => Acyl carrier protein + Octanoate (protein bound)  (cytosol)
   Genes: WP_083768734.1

112. 3-methyl-2-oxobutanoate hydroxymethyltransferase, EC 2.1.2.11
   3-Methyl-2-oxobutanoate + H2O + 5,10-Methylenetetrahydrofolate => 2-Dehydropantoate + 5,6,7,8-Tetrahydrofolate  (cytosol)
   Genes: WP_012875343.1

113. 2-dehydropantoate 2-reductase, EC 1.1.1.169
   2-Dehydropantoate + H+ + NADPH => NADP+ + (R)-Pantoate  (cytosol)
   Genes: WP_012874145.1

114. NAD diphosphatase, EC 3.6.1.9
   H2O + NAD+ => AMP + 2 H+ + NMN  (cytosol)
   Genes: WP_012874571.1

115. Nicotinamide-nucleotide adenylyltransferase, EC 2.7.7.18
   ATP + H+ + NMN => NAD+ + Diphosphate  (cytosol)
   Genes: WP_012875016.1

116. NAD kinase, EC 2.7.1.23
   ATP + NAD+ => ADP + H+ + NADP+  (cytosol)
   Genes: WP_083768788.1

117. NAD synthase (nh3), EC 6.3.1.5
   ATP + Deamino-NAD+ + Ammonium => AMP + H+ + NAD+ + Diphosphate  (cytosol)
   Genes: WP_012874943.1

118. Ribosylnicotinamide kinase, EC 2.7.1.22
   ATP + N Ribosylnicotinamide C11H15N2O5 => ADP + H+ + NMN  (cytosol)

119. O-succinylbenzoate-CoA synthase, EC 4.2.1.113
   2-Succinyl-6-hydroxy-2,4-cyclohexadiene-1-carboxylate => H2O + O-Succinylbenzoate  (cytosol)
   Genes: WP_012874775.1

120. O-succinylbenzoate-CoA ligase, EC 6.2.1.26
   ATP + CoA + O-Succinylbenzoate => AMP + Diphosphate + O-Succinylbenzoyl-CoA  (cytosol)
   Genes: WP_012875172.1

121. Naphthoate synthase, EC 4.1.3.36
   O-Succinylbenzoyl-CoA => CoA + 1,4-Dihydroxy-2-naphthoate  (cytosol)
   Genes: WP_012875174.1